MapMan bin: Protein translocation > nucleus > nucleocytoplasmic transport > nuclear pore complex (NPC) > linker subcomplex
Species: Brachypodium distachyon
Database: MapMan bin assignment (PLAZA 5.0)
Identifier: 23.5.1.1.3
Parent bin: Protein translocation > nucleus > nucleocytoplasmic transport > nuclear pore complex (NPC)
Child terms with annotated genes: Protein translocation > nucleus > nucleocytoplasmic transport > nuclear pore complex (NPC) > linker subcomplex > scaffold nucleoporin (NUP93) (1); Protein translocation > nucleus > nucleocytoplasmic transport > nuclear pore complex (NPC) > linker subcomplex > scaffold nucleoporin (NUP88) (1)

Protein translocation > nucleus > nucleocytoplasmic transport > nuclear pore complex (NPC) > linker subcomplex > scaffold nucleoporin (NUP93) (1):
- LOC100836281 (nuclear pore complex protein NUP93A)

Protein translocation > nucleus > nucleocytoplasmic transport > nuclear pore complex (NPC) > linker subcomplex > scaffold nucleoporin (NUP88) (1):
LOC100822200
